Fructose and mannose metabolism - Comamonas piscis
KEGG pathway cpis00051
Organism: Comamonas piscis (Prokaryotes > Bacteria > Betaproteobacteria > Comamonas)
Genes are placed on KEGG's reference pathway by orthology. The organism may not use every step.
Only part of this genome's gene assignments is listed here.
Class: Metabolism > Carbohydrate metabolism

Reactions:
* GDP-mannose => GDP-4-dehydro-6-deoxy-D-mannose. GDP-mannose <=> GDP-4-dehydro-6-deoxy-D-mannose + H2O (R00888, EC 4.2.1.47). Catalysed by GDPmannose 4,6-dehydratase: gmd (HS961_02865).
* D-Fructose 1,6-bisphosphate => D-Fructose 6-phosphate. D-Fructose 1,6-bisphosphate + H2O <=> D-Fructose 6-phosphate + Orthophosphate (R00762, EC 3.1.3.11). Catalysed by fructose-1,6-bisphosphatase I: HS961_12205.
* L-Rhamnonate => 2-Dehydro-3-deoxy-L-rhamnonate. L-Rhamnonate <=> 2-Dehydro-3-deoxy-L-rhamnonate + H2O (R03774, EC 4.2.1.90). Catalysed by L-rhamnonate dehydratase: rhmD (HS961_20655).

Modules complete in this genome:
* GDP-6-deoxy-Tal biosynthesis, GDP-Man => GDP-6-deoxy-Tal (M01019)
